One subsystem of EMBL GEMs Corynebacterium urealyticum DSM 7109, a genome-scale metabolic model of Corynebacterium urealyticum DSM 7109: 16 reactions.
The model file names no subsystems; reactions are grouped by the subsystem or pathway that their identifiers have in BiGG, VMH, KEGG or MetaCyc, so a group may be only a fragment of its pathway.

1. 3-methylbutanoic acid transport via diffusion (extracellular to periplasm)
   3-Methylbutanoic acid [extracellular space] <-> 3-Methylbutanoic acid [periplasm]

2. 3OXOADPt LPAREN ex RPAREN
   3-Oxoadipate [extracellular space] <-> 3-Oxoadipate [periplasm]

3. Arsenate transporter (extracellular to periplasm)
   Arsenate [extracellular space] <-> Arsenate [periplasm]

4. Fatty acid (dodecanoate) transport via facilitated irreversible diffusion (extracellular to periplasm)
   Dodecanoate (n-C12:0) [extracellular space] -> Dodecanoate (n-C12:0) [periplasm]

5. Ferulate transport via diffusion  extracellular to periplasm
   Ferulate [extracellular space] <-> Ferulate [periplasm]

6. Hexadecanoate transport via facilitated irreversible diffusion (extracellular to periplasm)
   Hexadecanoate (n-C16:0) [extracellular space] -> Hexadecanoate (n-C16:0) [periplasm]

7. Hexadecenoate transport via facilitated irreversible diffusion (extracellular to periplasm)
   Hexadecenoate (n-C16:1) [extracellular space] -> Hexadecenoate (n-C16:1) [periplasm]

8. 4-hydroxyphenylacetate transport via diffusion (extracellular to periplasm)
   4-Hydroxyphenylacetate [extracellular space] <-> 4-Hydroxyphenylacetate [periplasm]

9. Octadecanoate transport via facilitated irreversible diffusion (extracellular to periplasm)
   Octadecanoate (n-C18:0) [extracellular space] -> Octadecanoate (n-C18:0) [periplasm]

10. Octadecenoate (n-C18:1) transport via facilitated irreversible diffusion (extracellular to periplasm)
   Octadecenoate (n-C18:1) [extracellular space] -> Octadecenoate (n-C18:1) [periplasm]

11. Protoheme transport irreversible out via diffusion (periplasm to extracellular)
   Protoheme [periplasm] -> Protoheme [extracellular space]

12. Salmochelin S4 Fe III transport via ton system extracellular
   H+ [periplasm] + Salmochelin-S4-Fe-III [extracellular space] -> H+ [cytosol] + Salmochelin-S4-Fe-III [periplasm]

13. Tetradecanoate transport via facilitated irreversible diffusion (extracellular to periplasm)
   Tetradecanoate (n-C14:0) [extracellular space] -> Tetradecanoate (n-C14:0) [periplasm]

14. Tetradecenoate transport via facilitated irreversible diffusion (extracellular to periplasm)
   Tetradecenoate (n-C14:1) [extracellular space] -> Tetradecenoate (n-C14:1) [periplasm]

15. Vanillin transport via diffusion  extracellular to periplasm
   Vanillin [extracellular space] <-> Vanillin [periplasm]

16. Vanillate transport via diffusion  extracellular to periplasm
   Vanillate [extracellular space] <-> Vanillate [periplasm]

Subsystem: Transport, Outer Membrane